Tricarboxylic acid cycle in Sulfurovum indicum

Class: Carbohydrate metabolism. Proteins placed by automatic annotation (unreviewed entries).

Sub-pathway: (S)-malate from fumarate
Step 1 of 1: fumarate hydratase (EC 4.2.1.2). Genes: fumC (IMZ28_08075, A0A7M1S201)
  (S)-malate = fumarate + H2O [RHEA:12460]

Sub-pathway: oxaloacetate from (S)-malate (quinone route)
Step 1 of 1: malate dehydrogenase (quinone) (EC 1.1.5.4). Genes: IMZ28_08860 (A0A7M1S599)
  (S)-malate + a quinone = a quinol + oxaloacetate [RHEA:46012]

Sub-pathway: isocitrate from oxaloacetate
Step 1 of 2: citrate synthase (unknown stereospecificity) (EC 2.3.3.16); citrate (Si)-synthase (EC 2.3.3.1). Genes: IMZ28_00445 (A0A7M1S3J2)
  oxaloacetate + acetyl-CoA + H2O = citrate + CoA + H(+) [RHEA:16845]
Step 2 of 2: aconitate hydratase (EC 4.2.1.3); 2-methylisocitrate dehydratase (EC 4.2.1.99). Genes: IMZ28_06860 (A0A7M1S1A5)
  citrate = D-threo-isocitrate [RHEA:10336]
  (2S,3R)-3-hydroxybutane-1,2,3-tricarboxylate = 2-methyl-cis-aconitate + H2O [RHEA:17941]

Sub-pathway: succinate from succinyl-CoA (ligase route)
Step 1 of 1: succinate--CoA ligase (ADP-forming) (EC 6.2.1.5); succinate--CoA ligase (GDP-forming) (EC 6.2.1.4). Genes: sucC (IMZ28_08070, A0A7M1S1V5), sucD (IMZ28_08065, A0A7M1S238)
  succinate + ATP + CoA = succinyl-CoA + ADP + phosphate [RHEA:17661]
  GTP + succinate + CoA = succinyl-CoA + GDP + phosphate [RHEA:22120]

Not placed at a step:
Other members. Genes: IMZ28_08250 (A0A7M1S232)
